Organism: Homo sapiens

Predicted complexes listed under this subunit:
- [this subunit], NAA11, NAA50 [hu.MAP]
- ICAM1, [this subunit], PAK2, ARHGEF7, GIT2, ARHGEF6, GIT1 [hu.MAP2]
- [this subunit], PAK2, ARHGEF7, GIT2, ARHGEF6, NT5DC3, FBXO28, GIT1 [hu.MAP3]
- TAX1BP3, [this subunit], PAK2, ARHGEF7, GIT2, ARHGEF6, NT5DC3, NANP, FBXO28, TMCC3, GIT1 [hu.MAP3]

Subunit: PAK1